A KEGG organism pathway
Organism: Acidithiobacillus ferrianus (Prokaryotes > Bacteria > other Pseudomonadota > Acidithiobacillus)
Derived from the reference map by orthology, which does not show that the pathway is active here.
Only part of this genome's gene assignments is listed here.

Reactions
  2-Oxoadipate => Glutaryl-CoA. 2-Oxoadipate + CoA + NAD+ <=> Glutaryl-CoA + CO2 + NADH + H+ (R01933, EC 1.2.1.-). Catalysed by dihydrolipoyl dehydrogenase: GL267_000735.

Name of this pathway: Tryptophan metabolism - Acidithiobacillus ferrianus
KEGG pathway afh00380
Class: Metabolism > Amino acid metabolism
